# RNA biosynthesis > transcriptional regulation > C2C2 transcription factor superfamily > GATA trancription factor families > transcription factor (D-GATA)

Organism: Oryza sativa ssp. indica
Source: MapMan bin assignment (PLAZA 5.0)

Genes assigned to this bin (1):
- OsR498G0409012600.01

Identifier: 15.5.1.3.3
Parent bin: RNA biosynthesis > transcriptional regulation > C2C2 transcription factor superfamily > GATA trancription factor families
